Organism: Natronobacterium lacisalsi AJ5. Proteins placed by automatic annotation (unreviewed entries).

Sub-pathway: menaquinol from 1,4-dihydroxy-2-naphthoate
Step 1 of 2: 1,4-dihydroxy-2-naphthoate polyprenyltransferase (EC 2.5.1.74). Genes: menA (C445_14684, M0LCK0)
  an all-trans-polyprenyl diphosphate + 1,4-dihydroxy-2-naphthoate + H(+) = a 2-demethylmenaquinol + CO2 + diphosphate [RHEA:26478]

Not placed at a step:
Member: o-succinylbenzoate synthase (EC 4.2.1.113). Genes: menC (C445_14689, M0LCL8)
  (1R,6R)-6-hydroxy-2-succinyl-cyclohexa-2,4-diene-1-carboxylate = 2-succinylbenzoate + H2O [RHEA:10196]
Member: 2-succinyl-5-enolpyruvyl-6-hydroxy-3-cyclohexene-1-carboxylic-acid synthase (EC 2.2.1.9). Genes: menD (C445_14644, M0LDW4)
  isochorismate + 2-oxoglutarate + H(+) = 5-enolpyruvoyl-6-hydroxy-2-succinyl-cyclohex-3-ene-1-carboxylate + CO2 [RHEA:25593]
Member: 1,4-dihydroxy-2-naphthoyl-CoA synthase (EC 4.1.3.36). Genes: menB (C445_14664, M0LCL2)
  2-succinylbenzoyl-CoA + H(+) = 1,4-dihydroxy-2-naphthoyl-CoA + H2O [RHEA:26562]

Pathway: menaquinone biosynthesis (quinol/quinone metabolism) in Natronobacterium lacisalsi AJ5.
